Organism: Alicycliphilus denitrificans K601. Proteins placed by automatic annotation (unreviewed entries).

Sub-pathway: biotin from 7,8-diaminononanoate
Step 2 of 2: biotin synthase (EC 2.8.1.6). Genes: bioB (Alide2_2486, F4GD86)
  (4R,5S)-dethiobiotin + (sulfur carrier)-SH + 2 reduced [2Fe-2S]-[ferredoxin] + 2 S-adenosyl-L-methionine = (sulfur carrier)-H + biotin + 2 5'-deoxyadenosine + 2 L-methionine + 2 oxidized [2Fe-2S]-[ferredoxin] [RHEA:22060]

Pathway: biotin biosynthesis (cofactor biosynthesis) in Alicycliphilus denitrificans K601.
